Histidine metabolism in Chania multitudinisentens RB-25
Subsystem of KBase model GCF_000520015.2, a genome-scale metabolic model of Chania multitudinisentens RB-25. It holds 16 reactions and 16 genes.
The model file names no subsystems; reactions are grouped by the subsystem or pathway that their identifiers have in BiGG, VMH, KEGG or MetaCyc, so a group may be only a fragment of its pathway.

reaction | equation | compartment | EC | gene rule | PMID
rxn02320_c0: 5-Amino-2-oxopentanoate:2-oxoglutarate aminotransferase | 2-Oxoglutarate + L-histidinol-phosphate ⇌ L-Glutamate + imidazole acetol-phosphate | cytosol | 2.6.1.9 | Z042_RS19385 | -
rxn00375_c0: N-Formyl-L-glutamate amidohydrolase | H2O + N-Formyl-L-glutamate ⇌ L-Glutamate + Formate | cytosol | 3.5.1.68 | Z042_RS17030 | -
rxn00789_c0: 1-(5-phospho-D-ribosyl)-ATP:diphosphate phospho-alpha-D-ribosyl-transferase | ATP + PRPP → PPi + H+ + Phosphoribosyl-ATP | cytosol | 2.4.2.17 | Z042_RS19375 | -
rxn02834_c0: Phosphoribosyl-ATP pyrophosphohydrolase | H2O + Phosphoribosyl-ATP → PPi + 2 H+ + Phosphoribosyl-AMP | cytosol | 3.6.1.31 | Z042_RS19410 | -
rxn02835_c0: 1-(5-phospho-D-ribosyl)-AMP 1,6-hydrolase | H2O + Phosphoribosyl-AMP ⇌ phosphoribosylformiminoaicar-phosphate | cytosol | 3.5.4.19 | Z042_RS19410 | -
rxn03175_c0: N-(5'-Phospho-D-ribosylformimino)-5-amino-1- (5''-phospho-D-ribosyl)-4-imidazolecarboxamide ketol-isomerase | H+ + phosphoribosylformiminoaicar-phosphate ⇌ phosphoribulosylformimino-AICAR-phosphate | cytosol | 5.3.1.16 | Z042_RS19400 | -
rxn03135_c0: Imidazole-glycerol-3-phosphate synthase | L-Glutamine + phosphoribulosylformimino-AICAR-phosphate → L-Glutamate + 2 H+ + D-erythro-imidazol-glycerol-phosphate + AICAR | cytosol | 2.4.2.-, 4.1.3.-, 4.3.2.10 | Z042_RS19405 and Z042_RS19395 | -
rxn02473_c0: D-erythro-1-(Imidazol-4-yl)glycerol 3-phosphate hydro-lyase | D-erythro-imidazol-glycerol-phosphate → H2O + imidazole acetol-phosphate | cytosol | 4.2.1.19 | Z042_RS19390 | -
rxn02160_c0: L-Histidinol-phosphate phosphohydrolase | H2O + L-histidinol-phosphate → Phosphate + L-Histidinol | cytosol | 3.1.3.15 | Z042_RS19390 | -
rxn02159_c0: L-Histidinol:NAD+ oxidoreductase | NAD + L-Histidinol ⇌ NADH + H+ + L-Histidinal | cytosol | 1.1.1.23 | Z042_RS19380 | -
rxn00863_c0: L-Histidinal:NAD+ oxidoreductase | H2O + NAD + L-Histidinal → NADH + 2 H+ + L-Histidine | cytosol | 1.1.1.23 | Z042_RS19380 | -
rxn00867_c0: L-histidine ammonia-lyase (urocanate-forming) | L-Histidine → NH3 + Urocanate | cytosol | 4.3.1.3 | Z042_RS22865 | -
rxn02085_c0: 4,5-Dihydro-4-oxo-5-imidazolepropanoate hydro-lyase | H+ + 4-Imidazolone-5-propanoate ⇌ H2O + Urocanate | cytosol | 4.2.1.49 | Z042_RS22860 | -
rxn01642_c0: 4-imidazolone-5-propanoate amidohydrolase | H2O + H+ + 4-Imidazolone-5-propanoate → N-Formimino-L-glutamate | cytosol | 3.5.2.7 | Z042_RS17025 | -
rxn01640_c0: N-Formimino-L-glutamate iminohydrolase | H2O + N-Formimino-L-glutamate ⇌ NH3 + N-Formyl-L-glutamate | cytosol | 3.5.3.13 | Z042_RS17015 | -
rxn02853_c0: Imidazole acetaldehyde:NAD+ oxidoreductase | H2O + NAD + Imidazole acetaldehyde → NADH + 2 H+ + 4-Imidazoleacetate | cytosol | 1.2.1.3 | Z042_RS03705 and Z042_RS08945 and Z042_RS07190 | -

Genes: Z042_RS19385, Z042_RS22865, Z042_RS17015, Z042_RS19375, Z042_RS19390, Z042_RS19380, Z042_RS17030, Z042_RS19410, Z042_RS19400, Z042_RS17025, Z042_RS19405, Z042_RS19395, Z042_RS03705, Z042_RS08945, Z042_RS07190, Z042_RS22860